nicotine biosynthesis in Chordaria linearis
Subsystem of 16bestgem Chordaria linearis, a genome-scale metabolic model of Chordaria linearis. It holds 3 reactions and 4 genes.

1. L-aspartate oxidase (L-ASPARTATE-OXID-RXN)
   L-aspartate + dioxygen -> H+ + 2-iminosuccinate + hydrogen peroxide  (cytosol)
   Genes: C_linearis_contig68_14155_1

2. quinolinate synthase (QUINOLINATE-SYNTHA-RXN)
   2-iminosuccinate + glycerone phosphate -> quinolinate + 2 H2O + phosphate  (cytosol)
   Genes: C_linearis_contig36_9088_1

3. Nicotinate-nucleotide:pyrophosphate phosphoribosyltransferase (QUINOPRIBOTRANS-RXN)
   5-phospho-α-D-ribose 1-diphosphate + quinolinate + 2 H+ -> CO2 + β-nicotinate D-ribonucleotide + diphosphate  (cytosol)
   Genes: (C_linearis_contig9_16535_1) or (C_linearis_contig25_6310_1)